Cellular respiration > oxidative phosphorylation > ATP synthase complex > regulation > regulatory protein (IF1)
Chenopodium quinoa, MapMan bin assignment (MapMan store resource 546)

Identifier: 2.4.6.4.1
Parent bin: Cellular respiration > oxidative phosphorylation > ATP synthase complex > regulation

Genes assigned to this bin (1):
- aur62042085-ra
